Pathway: Protein export - Nocardia seriolae
KEGG pathway nsr03060
Organism: Nocardia seriolae (Prokaryotes > Bacteria > Actinomycetota > Nocardia)
The steps and any description are KEGG's general ones. This genome's genes are matched to them by orthology.
Class: Genetic Information Processing > Folding, sorting and degradation

The protein export is the active transport of proteins from the cytoplasm to the exterior of the cell, or to the periplasmic compartment in Gram-negative bacteria. The sec dependent pathway is the general protein export system that transports newly synthesized proteins into or across the cell membrane. The translocation channel is formed from a conserved trimeric membrane protein complex, called the Sec61/SecY complex. The twin-arginine translocation (Tat) pathway is another protein transport system that transports folded proteins in bacteria, archaea, and chloroplasts. Many Tat systems comprise three functionally different membrane proteins, TatA, TatB, and TatC, but TatA and TatE seem to have overlapping functions, with TatA having by far the more important role.

Genes
- NS506_02791: Protein translocase subunit SecY [K03076]
- NS506_07559: Protein translocase subunit SecY [K03076]
- NS506_00058: Protein translocase subunit SecE [K03073]
- NS506_04188: Protein-export membrane protein SecG [K03075]
- NS506_03936: Protein translocase subunit SecD [K03072]
- NS506_05599: Protein translocase subunit SecD [K03072]
- NS506_05598: Protein translocase subunit SecF [K03074]
- NS506_05600: UPF0092 membrane protein [K03210]
- NS506_03494: Membrane protein insertase YidC [K03217]
- NS506_00627: Membrane protein insertase YidC [K03217]
- NS506_02103: Protein translocase subunit SecA [K03070; EC 7.4.2.8]
- NS506_06457: Signal recognition particle protein [K03106; EC 3.6.5.4]
- NS506_06462: Signal recognition particle receptor FtsY [K03110]
- NS506_03325: Arsenite-transporting ATPase [K01551; EC 7.3.2.7, 7.3.-.-]
- NS506_05078: Sec-independent protein translocase protein TatA [K03116]
- NS506_01921: Sec-independent protein translocase protein TatB [K03117]
- NS506_05077: Sec-independent protein translocase protein TatC [K03118]
- NS506_06433: Signal peptidase I [K03100; EC 3.4.21.89]
- lspA (NS506_03383): Signal peptidase II [K03101; EC 3.4.23.36]
